MapMan bin: RNA biosynthesis > RNA polymerase II-dependent transcription > transcription termination > helicase (SEN1)
Species: Lupinus albus
Database: MapMan bin assignment (PLAZA 5.0)
Identifier: 15.3.6.1
Parent bin: RNA biosynthesis > RNA polymerase II-dependent transcription > transcription termination

Genes assigned to this bin (1):
- Lalb_Chr24g0392731
